A KEGG organism pathway
Organism: Aeromonas oralensis (Prokaryotes > Bacteria > other Gammaproteobacteria > Aeromonas)
The steps and any description are KEGG's general ones. This genome's genes are matched to them by orthology.
Only part of this genome's gene assignments is listed here.

## Reaction sequence 1 (genes listed for only part of it)
1) Phosphoenolpyruvate + D-Erythrose 4-phosphate => 2-Dehydro-3-deoxy-D-arabino-heptonate 7-phosphate. Reaction R01826.
2) 2-Dehydro-3-deoxy-D-arabino-heptonate 7-phosphate => 3-Dehydroquinate. 2-Dehydro-3-deoxy-D-arabino-heptonate 7-phosphate <=> 3-Dehydroquinate + Orthophosphate (R03083, EC 4.2.3.4). Catalysed by 3-dehydroquinate synthase: aroB (ACPDZI_16355).
3) 3-Dehydroquinate <=> 3-Dehydroshikimate. 3-Dehydroquinate <=> 3-Dehydroshikimate + H2O (R03084, EC 4.2.1.10). Catalysed by 3-dehydroquinate dehydratase II: aroQ (ACPDZI_17180).
4) 3-Dehydroshikimate <=> Shikimate. Shikimate + NADP+ <=> 3-Dehydroshikimate + NADPH + H+ (R02413, EC 1.1.1.25). Catalysed by shikimate dehydrogenase: aroE (ACPDZI_00630).
5) Shikimate => Shikimate 3-phosphate. ATP + Shikimate <=> ADP + Shikimate 3-phosphate (R02412, EC 2.7.1.71). Catalysed by shikimate kinase: aroK (ACPDZI_16360).
6) Shikimate 3-phosphate <=> 5-O-(1-Carboxyvinyl)-3-phosphoshikimate. Phosphoenolpyruvate + Shikimate 3-phosphate <=> Orthophosphate + 5-O-(1-Carboxyvinyl)-3-phosphoshikimate (R03460, EC 2.5.1.19). Catalysed by 3-phosphoshikimate 1-carboxyvinyltransferase: aroA (ACPDZI_12390).
7) 5-O-(1-Carboxyvinyl)-3-phosphoshikimate => Chorismate. 5-O-(1-Carboxyvinyl)-3-phosphoshikimate <=> Chorismate + Orthophosphate (R01714, EC 4.2.3.5). Catalysed by chorismate synthase: aroC (ACPDZI_11590).

## Reaction sequence 2 (genes listed for only part of it)
1) Chorismate => Anthranilate. Chorismate + Ammonia <=> Anthranilate + Pyruvate + H2O (R00985, EC 4.1.3.27). Catalysed by anthranilate synthase component II: ACPDZI_23525. Alternatively: Chorismate + L-Glutamine <=> Anthranilate + Pyruvate + L-Glutamate (R00986, EC 4.1.3.27). Catalysed by anthranilate synthase component II: ACPDZI_23525.
2) Anthranilate <=> N-(5-Phospho-D-ribosyl)anthranilate. Reaction R01073.
3) N-(5-Phospho-D-ribosyl)anthranilate <=> 1-(2-Carboxyphenylamino)-1-deoxy-D-ribulose 5-phosphate. Reaction R03509.
4) 1-(2-Carboxyphenylamino)-1-deoxy-D-ribulose 5-phosphate <=> Indoleglycerol phosphate. Reaction R03508.
5) Indoleglycerol phosphate <=> L-Tryptophan. L-Serine + Indoleglycerol phosphate <=> L-Tryptophan + D-Glyceraldehyde 3-phosphate + H2O (R02722, EC 4.2.1.20). Catalysed by tryptophan synthase alpha chain: trpA (ACPDZI_14955).

## Reaction sequence 3
1) Chorismate <=> Prephenate (R01715, EC 5.4.99.5). Catalysed by chorismate mutase / prephenate dehydratase: pheA (ACPDZI_05185); chorismate mutase / prephenate dehydrogenase: tyrA (ACPDZI_08250).
2) Prephenate => Phenylpyruvate. Prephenate <=> Phenylpyruvate + H2O + CO2 (R01373, EC 4.2.1.51). Catalysed by chorismate mutase / prephenate dehydratase: pheA.
3) Phenylpyruvate <=> L-Phenylalanine. L-Phenylalanine + 2-Oxoglutarate <=> Phenylpyruvate + L-Glutamate (R00694, EC 2.6.1.9). Catalysed by histidinol-phosphate aminotransferase: hisC (ACPDZI_10715).

## Reaction sequence 4
1) Chorismate <=> Prephenate. Reaction R01715 (pheA, tyrA), as in step 1 of reaction sequence 3.
2) Prephenate <=> 3-(4-Hydroxyphenyl)pyruvate. Prephenate + NAD+ <=> 3-(4-Hydroxyphenyl)pyruvate + CO2 + NADH + H+ (R01728, EC 1.3.1.12). Catalysed by chorismate mutase / prephenate dehydrogenase: tyrA.
3) 3-(4-Hydroxyphenyl)pyruvate <=> L-Tyrosine. L-Tyrosine + 2-Oxoglutarate <=> 3-(4-Hydroxyphenyl)pyruvate + L-Glutamate (R00734, EC 2.6.1.9). Catalysed by histidinol-phosphate aminotransferase: hisC.

## Further reactions
* L-Arogenate => L-Phenylalanine. L-Arogenate <=> L-Phenylalanine + H2O + CO2 (R00691, EC 4.2.1.51). Catalysed by chorismate mutase / prephenate dehydratase: pheA.
* Indoleglycerol phosphate <=> Indole. Indoleglycerol phosphate <=> Indole + D-Glyceraldehyde 3-phosphate (R02340, EC 4.2.1.20). Catalysed by tryptophan synthase alpha chain: trpA.
* Indole => L-Tryptophan. L-Serine + Indole <=> L-Tryptophan + H2O (R00674, EC 4.2.1.20). Catalysed by tryptophan synthase alpha chain: trpA.
* L-Phenylalanine => L-Tyrosine. Tetrahydrobiopterin + L-Phenylalanine + Oxygen <=> Dihydrobiopterin + L-Tyrosine + H2O (R01795, EC 1.14.16.1). Catalysed by phenylalanine-4-hydroxylase: phhA (ACPDZI_09505).

This pathway is Phenylalanine, tyrosine and tryptophan biosynthesis - Aeromonas oralensis.
KEGG pathway aoj00400
Class: Metabolism > Amino acid metabolism

## Modules complete in this genome
* Shikimate pathway, phosphoenolpyruvate + erythrose-4P => chorismate (M00022)
* Tryptophan biosynthesis, chorismate => tryptophan (M00023)
* Phenylalanine biosynthesis, chorismate => phenylpyruvate => phenylalanine (M00024)
* Tyrosine biosynthesis, chorismate => HPP => tyrosine (M00025)
